A KEGG organism pathway
Organism: Pyricularia oryzae (Eukaryotes > Fungi > Ascomycetes > Sordariomycetes)
Genes are placed on KEGG's reference pathway by orthology. The organism may not use every step.

Reaction sequence 1 (genes listed for only part of it)
1) 4-Hydroxybenzoate + all-trans-Polyprenyl diphosphate => 4-Hydroxy-3-polyprenylbenzoate. all-trans-Polyprenyl diphosphate + 4-Hydroxybenzoate <=> 4-Hydroxy-3-polyprenylbenzoate + Diphosphate (R05000, EC 2.5.1.39). Catalysed by 4-hydroxybenzoate polyprenyltransferase: MGG_01067.
2) 4-Hydroxy-3-polyprenylbenzoate => 3,4-Dihydroxy-5-polyprenylbenzoate. 4-Hydroxy-3-polyprenylbenzoate + 2 Reduced [2Fe-2S] ferredoxin + Oxygen + 2 H+ <=> 3,4-Dihydroxy-5-polyprenylbenzoate + 2 Oxidized [2Fe-2S] ferredoxin + H2O (R08770, EC 1.14.15.45). Catalysed by 4-hydroxy-3-polyprenylbenzoate 5-hydroxylase / 2-methoxy-6-polyprenylphenol 4-hydroxylase: MGG_11732.
3) 3,4-Dihydroxy-5-polyprenylbenzoate => 3-Methoxy-4-hydroxy-5-polyprenylbenzoate. 3,4-Dihydroxy-5-polyprenylbenzoate + S-Adenosyl-L-methionine <=> 3-Methoxy-4-hydroxy-5-polyprenylbenzoate + S-Adenosyl-L-homocysteine (R08771, EC 2.1.1.114). Catalysed by polyprenyldihydroxybenzoate methyltransferase / 3-demethylubiquinol 3-O-methyltransferase: MGG_01048.
4) 3-Methoxy-4-hydroxy-5-polyprenylbenzoate => 2-Polyprenyl-6-methoxyphenol. 3-Methoxy-4-hydroxy-5-polyprenylbenzoate <=> 2-Polyprenyl-6-methoxyphenol + CO2 (R08772, EC 4.1.1.130). Catalysed by 4-hydroxy-3-methoxy-5-polyprenylbenzoate decarboxylase: MGG_02739.
5) 2-Polyprenyl-6-methoxyphenol => 2-Methoxy-6-all-trans-polyprenyl-1,4-benzoquinol. 2-Polyprenyl-6-methoxyphenol + 2 Reduced [2Fe-2S] ferredoxin + Oxygen + 2 H+ <=> 2-Methoxy-6-all-trans-polyprenyl-1,4-benzoquinol + 2 Oxidized [2Fe-2S] ferredoxin + H2O (R13426, EC 1.14.15.46). Catalysed by 4-hydroxy-3-polyprenylbenzoate 5-hydroxylase / 2-methoxy-6-polyprenylphenol 4-hydroxylase: MGG_11732.
6) 2-Methoxy-6-all-trans-polyprenyl-1,4-benzoquinol => 5-Methoxy-2-methyl-3-(all-trans-polyprenyl)benzene-1,4-diol. S-Adenosyl-L-methionine + 2-Methoxy-6-all-trans-polyprenyl-1,4-benzoquinol <=> S-Adenosyl-L-homocysteine + 5-Methoxy-2-methyl-3-(all-trans-polyprenyl)benzene-1,4-diol (R09737, EC 2.1.1.201). Catalysed by 2-methoxy-6-polyprenyl-1,4-benzoquinol methylase: MGG_17743.
7) 5-Methoxy-2-methyl-3-(all-trans-polyprenyl)benzene-1,4-diol <=> 2-Polyprenyl-3-methyl-6-methoxy-1,4-benzoquinone. Reaction R13456. No gene is listed for this step.
8) 2-Polyprenyl-3-methyl-6-methoxy-1,4-benzoquinone => 2-Polyprenyl-3-methyl-5-hydroxy-6-methoxy-1,4-benzoquinone. 2-Polyprenyl-3-methyl-6-methoxy-1,4-benzoquinone + NADH + Oxygen <=> 2-Polyprenyl-3-methyl-5-hydroxy-6-methoxy-1,4-benzoquinone + NAD+ + H2O (R13408, EC 1.14.13.253). Catalysed by 3-demethoxyubiquinone 3-hydroxylase (NADH): MGG_00959.
9) 2-Polyprenyl-3-methyl-5-hydroxy-6-methoxy-1,4-benzoquinone <=> Ubiquinone. 2-Polyprenyl-3-methyl-5-hydroxy-6-methoxy-1,4-benzoquinone + S-Adenosyl-L-methionine <=> Ubiquinone + S-Adenosyl-L-homocysteine (R08781, EC 2.1.1.64). Catalysed by polyprenyldihydroxybenzoate methyltransferase / 3-demethylubiquinol 3-O-methyltransferase: MGG_01048.

Further reactions
* 5-Methoxy-2-methyl-3-(all-trans-polyprenyl)benzene-1,4-diol => 3-Demethylubiquinol. 5-Methoxy-2-methyl-3-(all-trans-polyprenyl)benzene-1,4-diol + Reduced acceptor + Oxygen <=> 3-Demethylubiquinol + Acceptor + H2O (R12067, EC 1.14.99.60). Catalysed by 3-demethoxyubiquinol 3-hydroxylase: MGG_00959.
* Phylloquinone => Phylloquinol. Phylloquinone + NADH + H+ <=> Phylloquinol + NAD+ (R03816, EC 1.6.5.2). Catalysed by NAD(P)H dehydrogenase (quinone): MGG_01569.
* Links 2-Polyprenyl-3-methyl-6-methoxy-1,4-benzoquinone and 2-Polyprenyl-3-methyl-5-hydroxy-6-methoxy-1,4-benzoquinone. 2-Polyprenyl-3-methyl-6-methoxy-1,4-benzoquinone + Reduced acceptor + Oxygen <=> 2-Polyprenyl-3-methyl-5-hydroxy-6-methoxy-1,4-benzoquinone + Acceptor + H2O (R08775, EC 1.14.13.-). Catalysed by 3-demethoxyubiquinol 3-hydroxylase: MGG_00959.
* Menaquinone => Menaquinol. Menaquinone + H+ + NADH <=> Menaquinol + NAD+ (R02964, EC 1.6.5.2). Catalysed by NAD(P)H dehydrogenase (quinone): MGG_01569.
* L-Tyrosine => 3-(4-Hydroxyphenyl)pyruvate. L-Tyrosine + 2-Oxoglutarate <=> 3-(4-Hydroxyphenyl)pyruvate + L-Glutamate (R00734, EC 2.6.1.5, 2.6.1.57). Catalysed by aromatic amino acid aminotransferase I / 2-aminoadipate transaminase: MGG_09919.
* 3-(4-Hydroxyphenyl)pyruvate => Homogentisate. 3-(4-Hydroxyphenyl)pyruvate + Oxygen <=> Homogentisate + CO2 (R02521, EC 1.13.11.27). Catalysed by 4-hydroxyphenylpyruvate dioxygenase: MGG_06691.
* 4-Coumarate => p-Coumaroyl-CoA. ATP + 4-Coumarate + CoA <=> AMP + Diphosphate + p-Coumaroyl-CoA (R01616, EC 6.2.1.12). Catalysed by 4-coumarate--CoA ligase: MGG_04203, MGG_07019.
* 2-Hexaprenyl-3-methyl-5-hydroxy-6-methoxy-1,4-benzoquinone => Ubiquinone. 2-Hexaprenyl-3-methyl-5-hydroxy-6-methoxy-1,4-benzoquinone + S-Adenosyl-L-methionine <=> Ubiquinone-6 + S-Adenosyl-L-homocysteine (R02175, EC 2.1.1.64). Catalysed by polyprenyldihydroxybenzoate methyltransferase / 3-demethylubiquinol 3-O-methyltransferase: MGG_01048.
* S-Adenosyl-L-methionine + 3-Demethylubiquinone-9 <=> S-Adenosyl-L-homocysteine + Ubiquinone-9 (R07235, EC 2.1.1.64). Catalysed by polyprenyldihydroxybenzoate methyltransferase / 3-demethylubiquinol 3-O-methyltransferase: MGG_01048.
* 2-Polyprenyl-6-methoxyphenol + Oxygen <=> 2-Polyprenyl-6-methoxy-1,4-benzoquinone + H2O (R08773, EC 1.14.13.-). Catalysed by 4-hydroxy-3-polyprenylbenzoate 5-hydroxylase / 2-methoxy-6-polyprenylphenol 4-hydroxylase: MGG_11732.
* 2-Polyprenyl-6-methoxy-1,4-benzoquinone + S-Adenosyl-L-methionine <=> 2-Polyprenyl-3-methyl-6-methoxy-1,4-benzoquinone + S-Adenosyl-L-homocysteine (R08774). Catalysed by 2-methoxy-6-polyprenyl-1,4-benzoquinol methylase: MGG_17743.

Compounds on the reference map, across all species
L-Tyrosine; 4-Hydroxybenzoate; p-Coumaroyl-CoA; Chorismate; Geranyl diphosphate; Geranylgeranyl diphosphate; Ubiquinol; Ubiquinone; trans-Cinnamate; Homogentisate; 4-Coumarate; Menaquinone; Isochorismate; 3-(4-Hydroxyphenyl)pyruvate; Phylloquinone; alpha-Tocopherol; gamma-Tocopherol; 2-Succinylbenzoate; 4-Hydroxybenzoyl-CoA; 2-Succinylbenzoyl-CoA; Phylloquinol; 1,4-Dihydroxy-2-naphthoate; (R)-3-(4-Hydroxyphenyl)lactate; 4-(beta-D-Glucosyloxy)benzoate; all-trans-Nonaprenyl diphosphate; Phytyl diphosphate; 2-Polyprenylphenol; (1R,6R)-6-Hydroxy-2-succinylcyclohexa-2,4-diene-1-carboxylate; Menaquinol; all-trans-Polyprenyl diphosphate; 4-Hydroxy-3-polyprenylbenzoate; Vitamin K1 epoxide; Spirodilactone; Geranylhydroquinone; 2-Phytyl-1,4-naphthoquinone; delta-Tocopherol; beta-Tocopherol; alpha-Tocotrienol; beta-Tocotrienol; gamma-Tocotrienol; delta-Tocotrienol; 1,4-Dihydroxy-2-naphthoyl-CoA; 2-Methyl-6-phytylquinol; 2,3-Dimethyl-5-phytylquinol; 2-Succinyl-5-enolpyruvyl-6-hydroxy-3-cyclohexene-1-carboxylate; Plastoquinol-9; Futalosine; Dehypoxanthine futalosine; Cyclic dehypoxanthine futalosine; 1,4-Dihydroxy-6-naphthoate; Shikonin; 2-Polyprenyl-6-hydroxyphenol; 2-Polyprenyl-6-methoxyphenol; 3,4-Dihydroxy-5-polyprenylbenzoate; 3-Methoxy-4-hydroxy-5-polyprenylbenzoate; 2-Polyprenyl-3-methyl-6-methoxy-1,4-benzoquinone; 2-Polyprenyl-3-methyl-5-hydroxy-6-methoxy-1,4-benzoquinone; 2-Methyl-6-solanyl-1,4-benzoquinol; Geranyl-hydroxybenzoate; 3''-Hydroxy-geranylhydroquinone; Deoxyshikonin; Dihydroechinofuran; Dihydroshikonofuran; Demethylmenaquinol; 2-Methoxy-6-all-trans-polyprenyl-1,4-benzoquinol; 5-Methoxy-2-methyl-3-(all-trans-polyprenyl)benzene-1,4-diol; 2,3-Epoxymenaquinone; 6-Geranylgeranyl-2-methylbenzene-1,4-diol; 6-Geranylgeranyl-2,3-dimethylbenzene-1,4-diol; 3-[(1-Carboxyvinyl)oxy]benzoate; 6-Amino-6-deoxyfutalosine; Demethylphylloquinol; 3-Demethylubiquinol; 2-Carboxy-1,4-naphthoquinone

Name of this pathway: Ubiquinone and other terpenoid-quinone biosynthesis - Pyricularia oryzae
KEGG pathway mgr00130
Class: Metabolism > Metabolism of cofactors and vitamins

Ubiquinone (UQ), also called coenzyme Q, and plastoquinone (PQ) are electron carriers in oxidative phosphorylation and photosynthesis, respectively. The quinoid nucleus of ubiquinone is derived from the shikimate pathway; 4-hydroxybenzoate is directly formed from chorismate in bacteria, while it can be formed from either chorismate or tyrosine in yeast. The following biosynthesis of terpenoid moiety involves reactions of prenylation, decarboxylation, and three hydroxylations alternating with three methylations. The order of these reactions are somewhat different between bacteria and yeast. Phylloquinone (vitamin K1), menaquinone (vitamin K2), and tocopherol (vitamin E) are fat-soluble vitamins. Phylloquinone is a compound present in all photosynthetic plants serving as a cofactor for photosystem I-mediated electron transport. Menaquinone is an obligatory component of the electron-transfer pathway in bacteria.

Modules complete in this genome
* Ubiquinone biosynthesis, eukaryotes, 4-hydroxybenzoate + polyprenyl-PP => ubiquinone (M00128)

Related pathways
* Oxidative phosphorylation; Phenylalanine, tyrosine and tryptophan biosynthesis; Terpenoid backbone biosynthesis
